Adenosylcobalamin biosynthesis in Planobispora rosea

Class: Cofactor biosynthesis. Proteins placed by automatic annotation (unreviewed entries).

Sub-pathway: cob(II)yrinate a,c-diamide from precorrin-2 (aerobic route)
Step 9 of 10: hydrogenobyrinic acid a,c-diamide synthase (glutamine-hydrolyzing) (EC 6.3.5.9). Genes: cobB_1 (Pro02_20470, A0A8J3RYN5)
  hydrogenobyrinate + 2 L-glutamine + 2 ATP + 2 H2O = hydrogenobyrinate a,c-diamide + 2 L-glutamate + 2 ADP + 2 phosphate + 2 H(+) [RHEA:12544]

Sub-pathway: cob(II)yrinate a,c-diamide from sirohydrochlorin (anaerobic route)
Step 6 of 10: cobalt-precorrin-5B (C(1))-methyltransferase (EC 2.1.1.195). Genes: cbiD (Pro02_67610, A0A8J3WGE3)
  Co-precorrin-5B + S-adenosyl-L-methionine = Co-precorrin-6A + S-adenosyl-L-homocysteine [RHEA:26285]

Sub-pathway: adenosylcobalamin from cob(II)yrinate a,c-diamide
Step 2 of 7: corrinoid adenosyltransferase (EC 2.5.1.17). Genes: Pro02_24140 (A0A8J3S156)
  2 cob(II)alamin + reduced [electron-transfer flavoprotein] + 2 ATP = 2 adenosylcob(III)alamin + 2 triphosphate + oxidized [electron-transfer flavoprotein] + 3 H(+) [RHEA:28671]
  2 cob(II)yrinate a,c diamide + reduced [electron-transfer flavoprotein] + 2 ATP = 2 adenosylcob(III)yrinate a,c-diamide + 2 triphosphate + oxidized [electron-transfer flavoprotein] + 3 H(+) [RHEA:11528]
Step 5 of 7: adenosylcobinamide-phosphate guanylyltransferase (EC 2.7.7.62); adenosylcobinamide kinase (EC 2.7.1.156). Genes: Pro02_65110 (A0A8J3S6E9)
  adenosylcob(III)inamide phosphate + GTP + H(+) = adenosylcob(III)inamide-GDP + diphosphate [RHEA:22712]
  adenosylcob(III)inamide + ATP = adenosylcob(III)inamide phosphate + ADP + H(+) [RHEA:15769]
  adenosylcob(III)inamide + GTP = adenosylcob(III)inamide phosphate + GDP + H(+) [RHEA:15765]
Step 7 of 7: adenosylcobinamide-GDP ribazoletransferase (EC 2.7.8.26). Genes: cobS (Pro02_65120, A0A8J3SAH4)
  alpha-ribazole 5'-phosphate + adenosylcob(III)inamide-GDP = adenosylcob(III)alamin 5'-phosphate + GMP + H(+) [RHEA:23560]
  alpha-ribazole + adenosylcob(III)inamide-GDP = adenosylcob(III)alamin + GMP + H(+) [RHEA:16049]

Not placed at a step:
Other members. Genes: Pro02_54900 (A0A8J3S3H8), cobM (Pro02_67650, A0A8J3S5N2), cobQ (Pro02_54590, A0A8J3S6V1), cobL (Pro02_67660, A0A8J3S6V9), cobH (Pro02_67580, A0A8J3S7V3), cobD (Pro02_54580, A0A8J3WF63), cobK (Pro02_67600, A0A8J3WH33), cobI (Pro02_67590, A0A8J3WHZ5)
